One subsystem of EMBL GEMs Rickettsia asembonensis NMRCii, a genome-scale metabolic model of Rickettsia asembonensis NMRCii: 6 reactions and 7 genes.
The model file names no subsystems; reactions are grouped by the subsystem or pathway that their identifiers have in BiGG, VMH, KEGG or MetaCyc, so a group may be only a fragment of its pathway.

- Cys-Gly + H2O → L-Cysteine + Glycine in the cytosol. Alanyl aminopeptidase (cys-gly) (EC 3.4.13.18), encoded by WP_041077500.1 or WP_041078624.1.
- L-Cysteine → L-Alanine + Sulfur in the cytosol. Cysteine desulfurase, encoded by WP_041078624.1.
- ATP + GTP + H2O + Sulfate → Adenosine 5'-phosphosulfate + GDP + Phosphate + Diphosphate in the cytosol. Sulfate adenyltransferase (EC 2.7.7.4), encoded by WP_041078329.1.
- Adenosine 5'-phosphosulfate + ATP → ADP + H+ + 3'-Phosphoadenylyl sulfate in the cytosol. Adenylyl-sulfate kinase (EC 2.7.1.25), encoded by WP_041077543.1.
- Glutaredoxin (reduced) + 3'-Phosphoadenylyl sulfate → Glutaredoxin (oxidized) + 2 H+ + Adenosine 3',5'-bisphosphate + Sulfite in the cytosol. Phosphoadenylyl-sulfate reductase (glutaredoxin) (EC 1.8.4.8), encoded by WP_041078262.1 or WP_041078849.1.
- H2O + Adenosine 3',5'-bisphosphate → AMP + Phosphate in the cytosol. 3',5'-bisphosphate nucleotidase (EC 3.1.3.7), encoded by WP_041079390.1.

Genes: WP_041077543.1, WP_041077500.1, WP_041078624.1, WP_041079390.1, WP_041078262.1, WP_041078849.1, WP_041078329.1

Subsystem: Cysteine Metabolism